Pectin degradation in Colletotrichum orbiculare MAFF 240422

Class: Glycan metabolism. Proteins placed by automatic annotation (unreviewed entries).

Sub-pathway: 2-dehydro-3-deoxy-D-gluconate from pectin
Step 1 of 5: pectinesterase (EC 3.1.1.11). Genes: pme1-3 (Cob_v000020, N4V0W7), pme1-0 (Cob_v000456, N4VEC0), pme1-1 (Cob_v011786, A0A484FA97), pme1-2 (Cob_v004826, A0A484FUR7)
  [(1->4)-alpha-D-galacturonosyl methyl ester](n) + n H2O = [(1->4)-alpha-D-galacturonosyl](n) + n methanol + n H(+) [RHEA:22380]

Not placed at a step:
Other members. Genes: PME11 (Cob_v005930, A0A484FTT4)
